Histidine metabolism - Marivirga arenosa
KEGG pathway marp00340
Organism: Marivirga arenosa (Prokaryotes > Bacteria > Bacteroidota > Marivirga)
Derived from the reference map by orthology, which does not show that the pathway is active here.
Only part of this genome's gene assignments is listed here.
Class: Metabolism > Amino acid metabolism

Histidine biosynthesis, PRPP => histidine (module M00026, complete in this genome):
(1) 5-Phospho-alpha-D-ribose 1-diphosphate <=> 1-(5-Phospho-D-ribosyl)-ATP. 1-(5-Phospho-D-ribosyl)-ATP + Diphosphate <=> ATP + 5-Phospho-alpha-D-ribose 1-diphosphate (R01071, EC 2.4.2.17). Catalysed by ATP phosphoribosyltransferase: hisG (QYS47_02295).
(2) 1-(5-Phospho-D-ribosyl)-ATP => Phosphoribosyl-AMP. 1-(5-Phospho-D-ribosyl)-ATP + H2O <=> Phosphoribosyl-AMP + Diphosphate (R04035, EC 3.6.1.31). Catalysed by phosphoribosyl-AMP cyclohydrolase / phosphoribosyl-ATP pyrophosphohydrolase: hisIE (QYS47_18865).
(3) Phosphoribosyl-AMP => 5-(5-Phospho-D-ribosylaminoformimino)-1-(5-phosphoribosyl)-imidazole-4-carboxamide. Phosphoribosyl-AMP + H2O <=> 5-(5-Phospho-D-ribosylaminoformimino)-1-(5-phosphoribosyl)-imidazole-4-carboxamide (R04037, EC 3.5.4.19). Catalysed by phosphoribosyl-AMP cyclohydrolase / phosphoribosyl-ATP pyrophosphohydrolase: hisIE.
(4) 5-(5-Phospho-D-ribosylaminoformimino)-1-(5-phosphoribosyl)-imidazole-4-carboxamide => N-(5'-Phospho-D-1'-ribulosylformimino)-5-amino-1-(5''-phospho-D-ribosyl)-4-imidazolecarboxamide. Reaction R04640.
(5) N-(5'-Phospho-D-1'-ribulosylformimino)-5-amino-1-(5''-phospho-D-ribosyl)-4-imidazolecarboxamide => D-erythro-1-(Imidazol-4-yl)glycerol 3-phosphate. N-(5'-Phospho-D-1'-ribulosylformimino)-5-amino-1-(5''-phospho-D-ribosyl)-4-imidazolecarboxamide + L-Glutamine <=> D-erythro-1-(Imidazol-4-yl)glycerol 3-phosphate + 1-(5'-Phosphoribosyl)-5-amino-4-imidazolecarboxamide + L-Glutamate (R04558, EC 4.3.2.10). Catalysed by imidazole glycerol-phosphate synthase subunit HisF: hisF (QYS47_18860); imidazole glycerol-phosphate synthase subunit HisH: hisH (QYS47_18850).
(6) D-erythro-1-(Imidazol-4-yl)glycerol 3-phosphate => 3-(Imidazol-4-yl)-2-oxopropyl phosphate. D-erythro-1-(Imidazol-4-yl)glycerol 3-phosphate <=> 3-(Imidazol-4-yl)-2-oxopropyl phosphate + H2O (R03457, EC 4.2.1.19). Catalysed by imidazoleglycerol-phosphate dehydratase / histidinol-phosphatase: hisB (QYS47_20520).
(7) 3-(Imidazol-4-yl)-2-oxopropyl phosphate <=> L-Histidinol phosphate. L-Histidinol phosphate + 2-Oxoglutarate <=> 3-(Imidazol-4-yl)-2-oxopropyl phosphate + L-Glutamate (R03243, EC 2.6.1.9). Catalysed by histidinol-phosphate aminotransferase: hisC (QYS47_02305).
(8) L-Histidinol phosphate => L-Histidinol. L-Histidinol phosphate + H2O <=> L-Histidinol + Orthophosphate (R03013, EC 3.1.3.15). Catalysed by imidazoleglycerol-phosphate dehydratase / histidinol-phosphatase: hisB.
(9) L-Histidinol => L-Histidinal. L-Histidinol + NAD+ <=> L-Histidinal + NADH + H+ (R03012, EC 1.1.1.23). Catalysed by histidinol dehydrogenase: hisD (QYS47_02300).
(10) L-Histidinal => L-Histidine. L-Histidinal + H2O + NAD+ <=> L-Histidine + NADH + H+ (R01163, EC 1.1.1.23). Catalysed by histidinol dehydrogenase: hisD.

Histidine degradation, histidine => N-formiminoglutamate => glutamate (module M00045, complete in this genome):
(1) L-Histidine => Urocanate. L-Histidine <=> Urocanate + Ammonia (R01168, EC 4.3.1.3). Catalysed by histidine ammonia-lyase: hutH (QYS47_34305).
(2) Urocanate => 4-Imidazolone-5-propanoate. 4-Imidazolone-5-propanoate <=> Urocanate + H2O (R02914, EC 4.2.1.49). Catalysed by urocanate hydratase: hutU (QYS47_02165).
(3) 4-Imidazolone-5-propanoate => N-Formimino-L-glutamate. 4-Imidazolone-5-propanoate + H2O <=> N-Formimino-L-glutamate (R02288, EC 3.5.2.7). Catalysed by imidazolonepropionase: hutI (QYS47_31115).
(4) N-Formimino-L-glutamate => N-Formyl-L-glutamate. Reaction R02286.
(5) N-Formyl-L-glutamate => L-Glutamate. Reaction R00525.

Modules complete in this genome:
Histidine biosynthesis, PRPP => histidine (M00026)
Histidine degradation, histidine => N-formiminoglutamate => glutamate (M00045)
